Organism: Euglena gracilis. Proteins placed by automatic annotation (unreviewed entries).

Member: cytochrome-c oxidase (EC 7.1.1.9). Genes: COXI (O47459), COX1 (P92629), CoI (Q34463)
  4 Fe(II)-[cytochrome c] + O2 + 8 H(+)(in) = 4 Fe(III)-[cytochrome c] + 2 H2O + 4 H(+)(out) [RHEA:11436]

Pathway: oxidative phosphorylation (energy metabolism) in Euglena gracilis.
